Organism: Dioscorea dumetorum
Source: MapMan bin assignment (PLAZA 5.0)

Genes assigned to this bin (1):
- DDU152G0023

MapMan bin: Protein homeostasis > protein quality control > smallHsp holdase chaperone activities > class-C-VI protein
Identifier: 19.1.8.6
Parent bin: Protein homeostasis > protein quality control > smallHsp holdase chaperone activities
